A KEGG organism pathway
Organism: Thermoleptolyngbya sichuanensis (Prokaryotes > Bacteria > Cyanobacteriota > Thermoleptolyngbya)
Projected from a reference pathway through KEGG orthologs, so not all of it need apply to this organism.

Reaction sequence 1 (genes listed for only part of it)
(1) GTP => 2,5-Diamino-6-(5-phospho-D-ribosylamino)pyrimidin-4(3H)-one. GTP + 4 H2O <=> Formate + 2,5-Diamino-6-(5-phospho-D-ribosylamino)pyrimidin-4(3H)-one + 2 Orthophosphate (R00425, EC 3.5.4.25). Catalysed by 3,4-dihydroxy 2-butanone 4-phosphate synthase / GTP cyclohydrolase II: ribA (HPC62_15840).
(2) 2,5-Diamino-6-(5-phospho-D-ribosylamino)pyrimidin-4(3H)-one => 5-Amino-6-(5'-phosphoribosylamino)uracil. 2,5-Diamino-6-(5-phospho-D-ribosylamino)pyrimidin-4(3H)-one + H2O <=> 5-Amino-6-(5'-phosphoribosylamino)uracil + Ammonia (R03459, EC 3.5.4.26). Catalysed by diaminohydroxyphosphoribosylaminopyrimidine deaminase / 5-amino-6-(5-phosphoribosylamino)uracil reductase: ribD (HPC62_10940).
(3) 5-Amino-6-(5'-phosphoribosylamino)uracil => 5-Amino-6-(5'-phospho-D-ribitylamino)uracil. 5-Amino-6-(5'-phospho-D-ribitylamino)uracil + NADP+ <=> 5-Amino-6-(5'-phosphoribosylamino)uracil + NADPH + H+ (R03458, EC 1.1.1.193). Catalysed by diaminohydroxyphosphoribosylaminopyrimidine deaminase / 5-amino-6-(5-phosphoribosylamino)uracil reductase: ribD.
(4) 5-Amino-6-(5'-phospho-D-ribitylamino)uracil => 5-Amino-6-(1-D-ribitylamino)uracil. Reaction R07280. No gene is listed for this step.
(5) New starting compound: D-Ribulose 5-phosphate => L-3,4-Dihydroxybutan-2-one 4-phosphate. D-Ribulose 5-phosphate <=> L-3,4-Dihydroxybutan-2-one 4-phosphate + Formate (R07281, EC 4.1.99.12). Catalysed by 3,4-dihydroxy 2-butanone 4-phosphate synthase / GTP cyclohydrolase II: ribA.
(6) 5-Amino-6-(1-D-ribitylamino)uracil + L-3,4-Dihydroxybutan-2-one 4-phosphate => 6,7-Dimethyl-8-(D-ribityl)lumazine. 5-Amino-6-(1-D-ribitylamino)uracil + L-3,4-Dihydroxybutan-2-one 4-phosphate <=> 6,7-Dimethyl-8-(D-ribityl)lumazine + 2 H2O + Orthophosphate (R04457, EC 2.5.1.78). Catalysed by 6,7-dimethyl-8-ribityllumazine synthase: HPC62_03980.
(7) 6,7-Dimethyl-8-(D-ribityl)lumazine => Riboflavin. 2 6,7-Dimethyl-8-(D-ribityl)lumazine <=> Riboflavin + 5-Amino-6-(1-D-ribitylamino)uracil (R00066, EC 2.5.1.9). Catalysed by riboflavin synthase: HPC62_04440.
(8) Riboflavin => FMN. ATP + Riboflavin <=> ADP + FMN (R00549, EC 2.7.1.26). Catalysed by riboflavin kinase / FMN adenylyltransferase: HPC62_10405.
(9) FMN => FAD. ATP + FMN <=> Diphosphate + FAD (R00161, EC 2.7.7.2). Catalysed by riboflavin kinase / FMN adenylyltransferase: HPC62_10405.

Further reactions
Dimethylallyl phosphate + Reduced FMN => Prenylated FMNH2. Dimethylallyl phosphate + Reduced FMN <=> Prenylated FMNH2 + Orthophosphate (R11225, EC 2.5.1.129). Catalysed by flavin prenyltransferase: HPC62_12620.
Dimethylallyl diphosphate => Dimethylallyl phosphate. Dimethylallyl diphosphate + H2O <=> Dimethylallyl phosphate + Orthophosphate (R12896, EC 3.6.1.-). Catalysed by ADP-ribose diphosphatase: HPC62_13780.

The pathway described above: Riboflavin metabolism - Thermoleptolyngbya sichuanensis
KEGG pathway theu00740
Class: Metabolism > Metabolism of cofactors and vitamins
